Pathway: Novobiocin biosynthesis - Burkholderia mayonis
KEGG pathway buu00401
Organism: Burkholderia mayonis (Prokaryotes > Bacteria > Betaproteobacteria > Burkholderia)
Projected from a reference pathway through KEGG orthologs, so not all of it need apply to this organism.
Class: Metabolism > Biosynthesis of other secondary metabolites

Reactions
  L-Tyrosine <=> 3-(4-Hydroxyphenyl)pyruvate. L-Tyrosine + 2-Oxoglutarate <=> 3-(4-Hydroxyphenyl)pyruvate + L-Glutamate (R00734, EC 2.6.1.57, 2.6.1.9). Catalysed by histidinol-phosphate aminotransferase: WS70_01955, WS70_14945, WS70_22985; aromatic-amino-acid transaminase: WS70_19320, WS70_21340, WS70_28160.
